Organism: Triticum turgidum
Source: MapMan bin assignment (PLAZA 5.0)

Genes assigned to this bin (4):
TRITD1Av1G004600, TRITD1Bv1G004530, TRITD3Av1G278480, TRITD3Bv1G274410

MapMan bin: External stimuli response > gravity > sensing and signalling > regulatory protein factor (RLD)
Identifier: 26.3.1.3
Parent bin: External stimuli response > gravity > sensing and signalling
